Organism: Methanocaldococcus lauensis. Proteins placed by automatic annotation (unreviewed entries).

Sub-pathway: (S)-tetrahydrodipicolinate from L-aspartate
Step 1 of 4: aspartate kinase (EC 2.7.2.4). Genes: MLAUSG7_0886 (A0A8D6T024)
  L-aspartate + ATP = 4-phospho-L-aspartate + ADP [RHEA:23776]
Step 2 of 4: aspartate-semialdehyde dehydrogenase (EC 1.2.1.11). Genes: asd (MLAUSG7_0367, A0A8D6PSM1)
  L-aspartate 4-semialdehyde + phosphate + NADP(+) = 4-phospho-L-aspartate + NADPH + H(+) [RHEA:24284]
Step 3 of 4: 4-hydroxy-tetrahydrodipicolinate synthase (EC 4.3.3.7). Genes: dapA (MLAUSG7_0480, A0A8D6PSZ7)
  L-aspartate 4-semialdehyde + pyruvate = (2S,4S)-4-hydroxy-2,3,4,5-tetrahydrodipicolinate + H2O + H(+) [RHEA:34171]
Step 4 of 4: 4-hydroxy-tetrahydrodipicolinate reductase (EC 1.17.1.8). Genes: dapB (MLAUSG7_0131, A0A8D6PWM9)
  (S)-2,3,4,5-tetrahydrodipicolinate + NADP(+) + H2O = (2S,4S)-4-hydroxy-2,3,4,5-tetrahydrodipicolinate + NADPH + H(+) [RHEA:35331]
  (S)-2,3,4,5-tetrahydrodipicolinate + NAD(+) + H2O = (2S,4S)-4-hydroxy-2,3,4,5-tetrahydrodipicolinate + NADH + H(+) [RHEA:35323]

Sub-pathway: DL-2,6-diaminopimelate from LL-2,6-diaminopimelate
Step 1 of 1: diaminopimelate epimerase (EC 5.1.1.7). Genes: dapF (MLAUSG7_0874, A0A8D6PZP4)
  (2S,6S)-2,6-diaminopimelate = meso-2,6-diaminopimelate [RHEA:15393]

Sub-pathway: L-lysine from DL-2,6-diaminopimelate
Step 1 of 1: diaminopimelate decarboxylase (EC 4.1.1.20). Genes: lysA (MLAUSG7_0097, A0A8D6PWG8)
  meso-2,6-diaminopimelate + H(+) = L-lysine + CO2 [RHEA:15101]

Pathway: L-lysine biosynthesis via DAP pathway (amino-acid biosynthesis) in Methanocaldococcus lauensis.
